1,4-dihydroxy-2-naphthoate biosynthesis in Vibrio navarrensis

Class: Quinol/quinone metabolism. Proteins placed by automatic annotation (unreviewed entries).

Sub-pathway: 1,4-dihydroxy-2-naphthoate from chorismate
Step 1 of 7: isochorismate synthase (EC 5.4.4.2). Genes: menF (EA26_05450, A0A099LRP1)
  chorismate = isochorismate [RHEA:18985]
Step 2 of 7: 2-succinyl-5-enolpyruvyl-6-hydroxy-3-cyclohexene-1-carboxylic-acid synthase (EC 2.2.1.9). Genes: menD (EA26_05455, A0A099LTJ3)
  isochorismate + 2-oxoglutarate + H(+) = 5-enolpyruvoyl-6-hydroxy-2-succinyl-cyclohex-3-ene-1-carboxylate + CO2 [RHEA:25593]
Step 3 of 7: 2-succinyl-6-hydroxy-2,4-cyclohexadiene-1-carboxylate synthase (EC 4.2.99.20). Genes: menH (EA26_05460, A0A099LU08)
  5-enolpyruvoyl-6-hydroxy-2-succinyl-cyclohex-3-ene-1-carboxylate = (1R,6R)-6-hydroxy-2-succinyl-cyclohexa-2,4-diene-1-carboxylate + pyruvate [RHEA:25597]
Step 4 of 7: o-succinylbenzoate synthase (EC 4.2.1.113). Genes: menC (EA26_05470, A0A099LT01)
  (1R,6R)-6-hydroxy-2-succinyl-cyclohexa-2,4-diene-1-carboxylate = 2-succinylbenzoate + H2O [RHEA:10196]
Step 6 of 7: 1,4-dihydroxy-2-naphthoyl-CoA synthase (EC 4.1.3.36). Genes: menB (EA26_05465, A0A099LRC2)
  2-succinylbenzoyl-CoA + H(+) = 1,4-dihydroxy-2-naphthoyl-CoA + H2O [RHEA:26562]
